Glutathione biosynthesis in Pontibacter actiniarum

Class: Sulfur metabolism. Proteins placed by automatic annotation (unreviewed entries).

Sub-pathway: glutathione from L-cysteine and L-glutamate
Step 2 of 2: glutathione synthase (EC 6.3.2.3). Genes: gshB (CA264_17395, A0A1X9YW45)
  gamma-L-glutamyl-L-cysteine + glycine + ATP = glutathione + ADP + phosphate + H(+) [RHEA:13557]
